Tetrahydrofolate biosynthesis in Methylorubrum extorquens AM1

Class: Cofactor biosynthesis. Proteins placed by automatic annotation (unreviewed entries).

Sub-pathway: 7,8-dihydrofolate from 2-amino-4-hydroxy-6-hydroxymethyl-7,8-dihydropteridine diphosphate and 4-aminobenzoate
Step 1 of 2: dihydropteroate synthase (EC 2.5.1.15). Genes: folP (MexAM1_META1p1745, C5B125)
  (7,8-dihydropterin-6-yl)methyl diphosphate + 4-aminobenzoate = 7,8-dihydropteroate + diphosphate [RHEA:19949]
Step 2 of 2: tetrahydrofolate synthase (EC 6.3.2.17). Genes: folC (MexAM1_META1p4888, C5ASN4)
  (6S)-5,6,7,8-tetrahydrofolyl-(gamma-L-Glu)(n) + L-glutamate + ATP = (6S)-5,6,7,8-tetrahydrofolyl-(gamma-L-Glu)(n+1) + ADP + phosphate + H(+) [RHEA:10580]

Sub-pathway: 5,6,7,8-tetrahydrofolate from 7,8-dihydrofolate
Step 1 of 1: dihydrofolate reductase (EC 1.5.1.3). Genes: dfrA (MexAM1_META1p2852, C5AUJ5)
  (6S)-5,6,7,8-tetrahydrofolate + NADP(+) = 7,8-dihydrofolate + NADPH + H(+) [RHEA:15009]
